Pathway: Butanoate metabolism - Peptostreptococcaceae bacterium oral taxon 929
KEGG pathway pbq00650
Organism: Peptostreptococcaceae bacterium oral taxon 929 (Prokaryotes > Bacteria > Clostridia > unclassified Peptostreptococcaceae)
Genes are placed on KEGG's reference pathway by orthology. The organism may not use every step.
Only part of this genome's gene assignments is listed here.
Class: Metabolism > Carbohydrate metabolism

Reactions:
  Pyruvate => Acetyl-CoA. 2 Reduced ferredoxin + Acetyl-CoA + CO2 + 2 H+ <=> 2 Oxidized ferredoxin + Pyruvate + CoA (R01196, EC 1.2.7.1). Catalysed by pyruvate-ferredoxin/flavodoxin oxidoreductase: nifJ (C3V37_07290).
